# Flagellar assembly - Roseateles depolymerans
KEGG pathway rdp02040
Organism: Roseateles depolymerans (Prokaryotes > Bacteria > Betaproteobacteria > Roseateles)
The steps and any description are KEGG's general ones. This genome's genes are matched to them by orthology.
Class: Cellular Processes > Cell motility

Genes
* RD2015_1731: Flagellar hook-basal body complex protein FliE [K02408]
* RD2015_3532: Flagellar hook-basal body complex protein FliE [K02408]
* RD2015_1730: Flagellar M-ring protein [K02409]
* RD2015_3531: Flagellar M-ring protein [K02409]
* RD2015_1729: Flagellar motor switch protein [K02410]
* RD2015_3530: Putative lateral flagellar LfiG-like motor switch protein [K02410]
* RD2015_1728: Flagellar assembly protein FliH [K02411]
* RD2015_3529: Flagellar assembly FliH family protein [K02411]
* RD2015_1727: ATP synthase [K02412; EC 7.4.2.8]
* RD2015_3528: ATP synthase [K02412; EC 7.4.2.8]
* RD2015_1726: Flagellar export protein FliJ [K02413]
* RD2015_1725: hypothetical protein [K02414]
* RD2015_3523: hypothetical protein [K02414]
* RD2015_1724: Flagellar basal body-associated protein FliL [K02415]
* RD2015_3522: Flagellar basal body-associated protein FliL [K02415]
* RD2015_1723: Flagellar motor switch protein FliM [K02416]
* RD2015_3534: hypothetical protein [K02416]
* RD2015_1722: flagellar motor switch protein FliN [K02417]
* RD2015_3535: flagellar motor switch protein FliN [K02417]
* RD2015_1721: Flagellar biogenesis protein [K02418]
* RD2015_1720: Flagellar biosynthetic protein FliP [K02419]
* RD2015_3536: Flagellar biosynthesis protein FliP [K02419]
* RD2015_1719: Flagellar biosynthesis protein [K02420]
* RD2015_3537: flagellar biosynthesis protein FliQ [K02420]
* RD2015_1718: Flagellar biosynthetic protein fliR [K02421]
* RD2015_3538: flagellar biosynthesis protein FliR [K02421]
* RD2015_1752: Flagellar biosynthesis protein FlhA [K02400]
* RD2015_3540: flagellar biosynthesis protein FlhA [K02400]
* RD2015_1751: Flagellar biosynthesis protein [K02401]
* RD2015_3539: flagellar biosynthesis protein FlhB [K02401]
* RD2015_1784: hypothetical protein [K02386]
* RD2015_3515: Flagella basal body P-ring formation protein FlgA [K02386]
* RD2015_1783: Flagellar basal body rod protein FlgB [K02387]
* RD2015_3514: flagellar basal-body rod protein FlgB [K02387]
* RD2015_1782: flagellar basal body rod protein FlgC [K02388]
* RD2015_3513: flagellar basal body rod protein FlgC [K02388]
* RD2015_1781: Flagellar basal-body rod modification protein FlgD [K02389]
* RD2015_3512: Putative basal-body rod modification protein FlgD [K02389]
* RD2015_1780: Flagellar basal body and hook protein [K02390]
* RD2015_3511: flagellar hook protein FlgE [K02390]
* RD2015_1779: Flagellar basal-body rod protein FlgF [K02391]
* RD2015_3510: flagellar basal body rod protein FlgF [K02391]
* RD2015_1778: Flagellar basal-body rod protein FlgG [K02392]
* RD2015_3509: flagellar basal body rod protein FlgG [K02392]
* RD2015_1777: Flagellar L-ring protein [K02393]
* RD2015_3508: Flagellar L-ring protein [K02393]
* RD2015_3824: hypothetical protein [K02393]
* RD2015_1776: Flagellar P-ring protein [K02394]
* RD2015_3507: Flagellar P-ring protein [K02394]
* RD2015_1775: Flagellum-specific muramidase [K02395]
* RD2015_3506: Peptidoglycan hydrolase [K02395]
* RD2015_3516: Peptidoglycan hydrolase FlgJ [K02395]
* RD2015_1774: Flagellar hook-associated protein 1 [K02396]
* RD2015_3505: Lateral flagellar hook associated protein 1 LfgK [K02396]
* RD2015_1773: hypothetical protein [K02397]
* RD2015_3504: Flagellar hook-associated protein 3 [K02397]
* RD2015_1736: Flagellin FliC [K02406]
* RD2015_1737: Flagellin domain protein [K02406]
* RD2015_1739: Flagellin domain protein [K02406]
* RD2015_1836: Flagellin p6-like protein [K02406]
* RD2015_1735: Flagellar hook-associated 2 domain protein [K02407]
* RD2015_3526: hypothetical protein [K02407]
* RD2015_1734: Flagellar biosynthetic protein FliS [K02422]
* RD2015_3525: flagellar biosynthesis protein FliS [K02422]
* RD2015_1733: Putative flagellar protein FliT [K02423]
* RD2015_1747: Chemotaxis signal transduction protein CheY [K02556]
* RD2015_3520: Chemotaxis protein LafT [K02556]
* RD2015_1748: Outer membrane chemotaxis MotB protein [K02557]
* RD2015_3519: Chemotaxis protein LafU [K02557]
* RD2015_1785: hypothetical protein [K02398]
* RD2015_3518: Putative negative regulator of flagellin synthesis LfgM [K02398]
* RD2015_3517: Flagellar protein LfgN [K02399]
* RD2015_767: cysteine ABC transporter substrate-binding protein [K02424]
* RD2015_1577: RNA polymerase sigma factor RpoD [K03086]
* RD2015_1741: Flagellar transcriptional regulator FlhD [K02403]
* RD2015_1744: Flagellar transcriptional regulator FlhD [K02403]
* RD2015_1742: Flagellar transcriptional regulator FlhC [K02402]
* RD2015_1745: Flagellar transcriptional regulator FlhC [K02402]
* RD2015_2059: RNA polymerase sigma-54 factor [K03092]
* RD2015_4642: RNA polymerase sigma-54 factor [K03092]
* RD2015_1755: RNA polymerase sigma factor FliA [K02405]
* RD2015_3521: flagellar biosynthesis sigma factor [K02405]
